Fatty Acid Metabolism in Micromonospora sediminicola DSM 45794
Subsystem of EMBL GEMs Micromonospora sediminicola DSM 45794, a genome-scale metabolic model of Micromonospora sediminicola DSM 45794. It holds 7 reactions and 3 genes.
The model file names no subsystems; reactions are grouped by the subsystem or pathway that their identifiers have in BiGG, VMH, KEGG or MetaCyc, so a group may be only a fragment of its pathway.

1. Palmitoyl CoA desaturase  n C160CoA   n C161CoA (DESAT16), EC 1.14.19.1
   H+ + NADPH + O2 + Palmitoyl-CoA (n-C16:0CoA) → 2 H2O + Hexadecenoyl-CoA (n-C16:1CoA) + NADP+  (cytosol)
   Genes: WP_091576498.1

2. Stearoyl CoA desaturase  n C180CoA   n C181CoA (DESAT18), EC 1.14.19.1
   H+ + NADPH + O2 + Stearoyl-CoA (n-C18:0CoA) → 2 H2O + NADP+ + Octadecenoyl-CoA (n-C18:1CoA)  (cytosol)
   Genes: WP_091578111.1

3. Fatty acid synthase  n C140 (FAS140), EC 2.3.1.85
   Dodecanoate (n-C12:0) + 3 H+ + Malonyl-CoA + 2 NADPH → CO2 + CoA + H2O + 2 NADP+ + Tetradecanoate (n-C14:0)  (cytosol)
   Genes: WP_091572567.1

4. PLCD
   H2O + Phosphatidyl 1D myo inositol → 1,2-Diacyl-sn-glycerol (dihexadecanoyl, n-C16:0) + H+ + 1D-myo-Inositol 1-phosphate  (cytosol)

5. PLIPA1E160, EC 3.1.1.32
   H2O + Phosphatidylethanolamine (dihexadecanoyl, n-C16:0) → 2-Acyl-sn-glycero-3-phosphoethanolamine (n-C16:0) + H+ + Hexadecanoate (n-C16:0)  (cytosol)

6. PLIPA1E180, EC 3.1.1.32
   H2O + Phosphatidylethanolamine (dioctadecanoyl, n-C18:0) → 2-Acyl-sn-glycero-3-phosphoethanolamine (n-C18:0) + H+ + Octadecanoate (n-C18:0)  (cytosol)

7. FAS200
   3 H+ + Malonyl-CoA + 2 NADPH + Octadecanoate (n-C18:0) → CO2 + CoA + H2O + 2 NADP+ + Arachidic acid  (cytosol)